# Pandoraea oxalativorans DSM 23570

Carbohydrate-active enzymes of this genome, by CAZy family (locus or protein name [GenBank protein]).
Taxonomy ID: 573737
Lineage: cellular organisms; Bacteria; Pseudomonadati; Pseudomonadota; Betaproteobacteria; Burkholderiales; Burkholderiaceae; Pandoraea
Glycoside Hydrolases (GH) in 35 proteins; GlycosylTransferases (GT) in 51 proteins; Polysaccharide Lyases (PL) in 1 proteins; Carbohydrate Esterases (CE) in 2 proteins; Carbohydrate-Binding Modules (CBM) in 7 proteins

GH2+CBM32+CBM32+CBM32+CBM32+GH64
  MB84_27025 (fragment) [ANJ87163.1]
GH3
  MB84_08360 [AKC69488.1]
  MB84_00065 [AKC68200.1]
GH8
  MB84_17945 [AKC72543.1]
GH13
  MB84_16810 [AKC70782.1]
  MB84_16785 [AKC70779.1]
  MB84_16780 (fragment) [AKC72502.1]
GH15
  MB84_12250 [AKC70090.1]
GH18
  MB84_14560 (fragment) [AKC72435.1]
GH23
  MB84_10145 [AKC72289.1]
  MB84_06045 [AKC69122.1]
  MB84_29315 [AKK24928.1]
  MB84_26325 [ANJ87089.1]
  MB84_30965 [ANJ87064.1]
GH23+CBM50
  MB84_21415 [AKC71471.1]
GH33
  MB84_30205 (fragment) [AKK25026.1]
  MB84_29160 [AKK24845.1]
GH37
  MB84_21310 (fragment) [AKC71454.1]
GH44
  MB84_02160 [AKC72069.1]
GH64
  MB84_20210 (fragment) [AKC71287.1]
GH73
  MB84_04005 (FlgJ) [AKC68800.1]
GH77
  MB84_16805 [AKC70781.1]
GH102
  MB84_01800 [AKC68457.1]
GH103
  MB84_10835 [AKC69867.1]
GH186
  MB84_00350 (MdoG) [AKC71999.1]
  MB84_08355 (MdoG) [AKC69487.1]
GHnc
  MB84_06190 [AKC69147.1]
  MB84_20285 [AKC71294.1]
  MB84_28120 [AKK24915.1]
  MB84_29950 [AKK24985.1]
  MB84_30795 (fragment) [ANJ86815.1]
  MB84_18190 [AKC70989.1]
GT2
  MB84_20345 [AKC72622.1]
  MB84_00345 [AKC68244.1]
  MB84_23640 [AKC71804.1]
  MB84_11710 [AKC69998.1]
  MB84_22970 [AKC71698.1]
  MB84_16875 [AKC70792.1]
  MB84_23645 [AKC71805.1]
  MB84_15160 [AKC70541.1]
  MB84_17930 [AKC70950.1]
  MB84_16900 [AKC70796.1]
  MB84_00440 [AKC68253.1]
  MB84_18240 [AKC70996.1]
  MB84_30305 [AKK25084.1]
GT4
  MB84_00785 [AKC68302.1]
  MB84_07665 [AKC69382.1]
  MB84_15850 [AKC70654.1]
  MB84_00775 [AKC68300.1]
  MB84_19510 [AKC71192.1]
  MB84_00780 [AKC68301.1]
  MB84_03565 [AKC68737.1]
  MB84_16890 [AKC70795.1]
  MB84_03540 [AKC68732.1]
  MB84_26705 [ANJ87130.1]
GT9
  MB84_16910 [AKC70798.1]
  MB84_22890 [AKC71686.1]
  MB84_16895 [AKC72505.1]
GT19
  MB84_15490 [AKC70595.1]
GT20
  MB84_18160 [AKC70984.1]
GT25
  MB84_31285 [ANJ87228.1]
GT26
  MB84_02140 [AKC72068.1]
GT28
  MB84_01600 [AKC72048.1]
GT30
  MB84_00750 [AKC72018.1]
GT51
  MB84_02710 [AKC68596.1]
  MB84_01320 [AKC72041.1]
  MB84_04500 [AKC68878.1]
  MB84_08230 [AKC72237.1]
  MB84_19010 [AKC71107.1]
GT73
  MB84_26580 [ANJ87120.1]
GT83
  MB84_16275 [AKC70713.1]
  MB84_15175 [AKC70544.1]
GT104
  MB84_00055 [AKC71988.2]
GT112
  MB84_23845 [AKC71834.1]
  MB84_28445 [ANJ86801.1]
GT119
  MB84_01605 [AKC68430.1]
  MB84_05455 [AKC72147.1]
GT121
  MB84_25235 [ANJ87210.1]
  MB84_00840 [AKC72020.1]
GTnc
  MB84_30290 [AKK25043.1]
  MB84_25030 [ANJ87191.1]
  MB84_31615 [ANJ87247.1]
  MB84_03560 [AKC68736.1]
PL5
  MB84_19815 [AKC71232.1]
CE4
  MB84_15650 [AKC70622.1]
CE11
  MB84_01570 [AKC68425.1]
CBM48+GH13
  MB84_16790 [AKC72503.1]
  MB84_16800 [AKC70780.1]
CBM50
  MB84_19450 [AKC71183.1]
  MB84_14120 [AKC70374.1]
  MB84_00340 [AKC71998.1]